# Biosynthesis of unsaturated fatty acids - Burkholderia anthina
KEGG pathway bann01040
Organism: Burkholderia anthina (Prokaryotes > Bacteria > Betaproteobacteria > Burkholderia)
Derived from the reference map by orthology, which does not show that the pathway is active here.
Only part of this genome's gene assignments is listed here.
Class: Metabolism > Lipid metabolism

Reactions:
- Palmitoyl-CoA => Hexadecanoic acid. Palmitoyl-CoA + H2O <=> CoA + Hexadecanoic acid (R01274, EC 3.1.2.-). Catalysed by acyl-CoA thioesterase: JFN94_13925.
